# Lipoic acid metabolism - Bacillus spizizenii T30
KEGG pathway bit00785
Organism: Bacillus spizizenii T30 (Prokaryotes > Bacteria > Bacilli > Bacillus)
The steps and any description are KEGG's general ones. This genome's genes are matched to them by orthology.
Class: Metabolism > Metabolism of cofactors and vitamins

Pyruvate oxidation, pyruvate => acetyl-CoA (module M00307, complete in this genome):
Step 1: Pyruvate + Thiamin diphosphate => 2-(alpha-Hydroxyethyl)thiamine diphosphate. Pyruvate + Thiamin diphosphate <=> 2-(alpha-Hydroxyethyl)thiamine diphosphate + CO2 (R00014, EC 1.2.4.1). Catalysed by pyruvate dehydrogenase E1 component subunit alpha: BIS30_18105; pyruvate dehydrogenase E1 component subunit beta: BIS30_18110.
Step 2: 2-(alpha-Hydroxyethyl)thiamine diphosphate + Enzyme N6-(lipoyl)lysine <=> [Dihydrolipoyllysine-residue acetyltransferase] S-acetyldihydrolipoyllysine + Thiamin diphosphate (R03270, EC 1.2.4.1). Catalysed by pyruvate dehydrogenase E1 component subunit alpha: BIS30_18105; pyruvate dehydrogenase E1 component subunit beta: BIS30_18110.
Step 3: [Dihydrolipoyllysine-residue acetyltransferase] S-acetyldihydrolipoyllysine => Acetyl-CoA + Enzyme N6-(dihydrolipoyl)lysine. Acetyl-CoA + Enzyme N6-(dihydrolipoyl)lysine <=> CoA + [Dihydrolipoyllysine-residue acetyltransferase] S-acetyldihydrolipoyllysine (R02569, EC 2.3.1.12). Catalysed by pyruvate dehydrogenase E2 component (dihydrolipoyllysine-residue acetyltransferase): BIS30_18115.
* Alternative to steps 1-3: Pyruvate => Acetyl-CoA. Pyruvate + CoA + NAD+ <=> Acetyl-CoA + CO2 + NADH + H+ (R00209, EC 1.2.1.104). Catalysed by pyruvate dehydrogenase E1 component subunit alpha: BIS30_18105; pyruvate dehydrogenase E1 component subunit beta: BIS30_18110; dihydrolipoyl dehydrogenase: BIS30_01745, acoL (BIS30_14655), BIS30_18120; pyruvate dehydrogenase E2 component (dihydrolipoyllysine-residue acetyltransferase): BIS30_18115.
Step 4: Enzyme N6-(dihydrolipoyl)lysine <=> Enzyme N6-(lipoyl)lysine. Enzyme N6-(dihydrolipoyl)lysine + NAD+ <=> Enzyme N6-(lipoyl)lysine + NADH + H+ (R07618, EC 1.8.1.4). Catalysed by dihydrolipoyl dehydrogenase: BIS30_01745, acoL, BIS30_18120.

Glycine cleavage system (module M00621, complete in this genome):
Step 1: Glycine + Lipoylprotein <=> [Protein]-S8-aminomethyldihydrolipoyllysine + CO2 (R03425, EC 1.4.4.2). Catalysed by glycine cleavage system P protein (glycine dehydrogenase) subunit 1: BIS30_02010; glycine cleavage system P protein (glycine dehydrogenase) subunit 2: BIS30_02005.
Step 2: [Protein]-S8-aminomethyldihydrolipoyllysine + Tetrahydrofolate <=> Dihydrolipoylprotein + 5,10-Methylenetetrahydrofolate + Ammonia (R04125, EC 2.1.2.10). Catalysed by glycine cleavage system T protein (aminomethyltransferase): BIS30_02015.
Step 3: Dihydrolipoylprotein <=> Lipoylprotein. Dihydrolipoylprotein + NAD+ <=> Lipoylprotein + NADH + H+ (R03815, EC 1.8.1.4). Catalysed by dihydrolipoyl dehydrogenase: BIS30_01745, acoL, BIS30_18120.
Step 4: From the substrate of step 2: Glycine + Tetrahydrofolate => Ammonia + 5,10-Methylenetetrahydrofolate. Glycine + Tetrahydrofolate + NAD+ <=> 5,10-Methylenetetrahydrofolate + Ammonia + CO2 + NADH + H+ (R01221, EC 1.4.1.27). Catalysed by glycine cleavage system P protein (glycine dehydrogenase) subunit 1: BIS30_02010; glycine cleavage system P protein (glycine dehydrogenase) subunit 2: BIS30_02005; dihydrolipoyl dehydrogenase: BIS30_01745, acoL, BIS30_18120; glycine cleavage system T protein (aminomethyltransferase): BIS30_02015; glycine cleavage system H protein: BIS30_05995.

Lipoic acid biosynthesis, animals and bacteria, octanoyl-ACP => dihydrolipoyl-H => dihydrolipoyl-E2 (module M00883, complete in this genome):
Step 1: Octanoyl-[acp] => [Glycine cleavage system H]-N6-octanoyl-L-lysine. Octanoyl-[acp] + Glycine cleavage system H <=> [Glycine cleavage system H]-N6-octanoyl-L-lysine + Acyl-carrier protein (R12428, EC 2.3.1.181). Catalysed by lipoyl(octanoyl) transferase: BIS30_01995.
Step 2: [Glycine cleavage system H]-N6-octanoyl-L-lysine => Dihydrolipoylprotein. [Glycine cleavage system H]-N6-octanoyl-L-lysine + [Fe-S] cluster scaffold protein carrying a [4Fe-4S]2+ cluster + 2 S-Adenosyl-L-methionine + 2 Reduced [2Fe-2S] ferredoxin + 8 H+ <=> Dihydrolipoylprotein + [Fe-S] cluster scaffold protein + 2 Hydrogen sulfide + 4 Fe2+ + 2 L-Methionine + 2 5'-Deoxyadenosine + 2 Oxidized [2Fe-2S] ferredoxin (R12424, EC 2.8.1.8). Catalysed by lipoyl synthase: BIS30_05725.
Step 3: Dihydrolipoylprotein => Enzyme N6-(dihydrolipoyl)lysine. Dihydrolipoylprotein + Lipoyl-carrier protein E2 <=> Glycine cleavage system H + Enzyme N6-(dihydrolipoyl)lysine (R12432, EC 2.3.1.204). Catalysed by lipoyl-[GcvH]:protein N-lipoyltransferase: BIS30_08535.

Further reactions:
* [Lipoyl-carrier protein E2]-N6-octanoyl-L-lysine => Enzyme N6-(dihydrolipoyl)lysine. [Lipoyl-carrier protein E2]-N6-octanoyl-L-lysine + [Fe-S] cluster scaffold protein carrying a [4Fe-4S]2+ cluster + 2 S-Adenosyl-L-methionine + 2 Reduced [2Fe-2S] ferredoxin + 8 H+ <=> Enzyme N6-(dihydrolipoyl)lysine + [Fe-S] cluster scaffold protein + 2 Hydrogen sulfide + 4 Fe2+ + 2 L-Methionine + 2 5'-Deoxyadenosine + 2 Oxidized [2Fe-2S] ferredoxin (R12423, EC 2.8.1.8). Catalysed by lipoyl synthase: BIS30_05725.
* Links Enzyme N6-(dihydrolipoyl)lysine + 2-Methylpropanoyl-CoA and [Dihydrolipoyllysine-residue (2-methylpropanoyl)transferase] S-(2-methylpropanoyl)dihydrolipoyllysine. 2-Methylpropanoyl-CoA + Enzyme N6-(dihydrolipoyl)lysine <=> CoA + [Dihydrolipoyllysine-residue (2-methylpropanoyl)transferase] S-(2-methylpropanoyl)dihydrolipoyllysine (R02662, EC 2.3.1.168). Catalysed by 2-oxoisovalerate dehydrogenase E2 component (dihydrolipoyl transacylase): BIS30_01730.
* Links Enzyme N6-(dihydrolipoyl)lysine + (S)-2-Methylbutanoyl-CoA and [Dihydrolipoyllysine-residue (2-methylpropanoyl)transferase] S-(2-methylbutanoyl)dihydrolipoyllysine. (S)-2-Methylbutanoyl-CoA + Enzyme N6-(dihydrolipoyl)lysine <=> CoA + [Dihydrolipoyllysine-residue (2-methylpropanoyl)transferase] S-(2-methylbutanoyl)dihydrolipoyllysine (R03174, EC 2.3.1.168). Catalysed by 2-oxoisovalerate dehydrogenase E2 component (dihydrolipoyl transacylase): BIS30_01730.
* Links Enzyme N6-(dihydrolipoyl)lysine + 3-Methylbutanoyl-CoA and [Dihydrolipoyllysine-residue (2-methylpropanoyl)transferase] S-(3-methylbutanoyl)dihydrolipoyllysine. 3-Methylbutanoyl-CoA + Enzyme N6-(dihydrolipoyl)lysine <=> CoA + [Dihydrolipoyllysine-residue (2-methylpropanoyl)transferase] S-(3-methylbutanoyl)dihydrolipoyllysine (R04097, EC 2.3.1.168). Catalysed by 2-oxoisovalerate dehydrogenase E2 component (dihydrolipoyl transacylase): BIS30_01730.
* 2-Oxoglutarate + Thiamin diphosphate => 3-Carboxy-1-hydroxypropyl-ThPP. 2-Oxoglutarate + Thiamin diphosphate <=> 3-Carboxy-1-hydroxypropyl-ThPP + CO2 (R00621, EC 1.2.4.2). Catalysed by 2-oxoglutarate dehydrogenase E1 component: BIS30_00215.
* 3-Carboxy-1-hydroxypropyl-ThPP + Enzyme N6-(lipoyl)lysine <=> [Dihydrolipoyllysine-residue succinyltransferase] S-succinyldihydrolipoyllysine + Thiamin diphosphate (R03316, EC 1.2.4.2). Catalysed by 2-oxoglutarate dehydrogenase E1 component: BIS30_00215.
* Links Thiamin diphosphate + 3-Methyl-2-oxobutanoic acid and 2-Methyl-1-hydroxypropyl-ThPP. 3-Methyl-2-oxobutanoic acid + Thiamin diphosphate <=> 2-Methyl-1-hydroxypropyl-ThPP + CO2 (R07599, EC 1.2.4.4). Catalysed by 2-oxoisovalerate dehydrogenase E1 component subunit alpha: BIS30_01740; 2-oxoisovalerate dehydrogenase E1 component subunit beta: BIS30_01735.
* Links 2-Methyl-1-hydroxypropyl-ThPP + Enzyme N6-(lipoyl)lysine and Thiamin diphosphate + [Dihydrolipoyllysine-residue (2-methylpropanoyl)transferase] S-(2-methylpropanoyl)dihydrolipoyllysine. 2-Methyl-1-hydroxypropyl-ThPP + Enzyme N6-(lipoyl)lysine <=> [Dihydrolipoyllysine-residue (2-methylpropanoyl)transferase] S-(2-methylpropanoyl)dihydrolipoyllysine + Thiamin diphosphate (R07600, EC 1.2.4.4). Catalysed by 2-oxoisovalerate dehydrogenase E1 component subunit alpha: BIS30_01740; 2-oxoisovalerate dehydrogenase E1 component subunit beta: BIS30_01735.
* Links Thiamin diphosphate + 4-Methyl-2-oxopentanoate and 3-Methyl-1-hydroxybutyl-ThPP. 4-Methyl-2-oxopentanoate + Thiamin diphosphate <=> 3-Methyl-1-hydroxybutyl-ThPP + CO2 (R07601, EC 1.2.4.4). Catalysed by 2-oxoisovalerate dehydrogenase E1 component subunit alpha: BIS30_01740; 2-oxoisovalerate dehydrogenase E1 component subunit beta: BIS30_01735.
* Links 3-Methyl-1-hydroxybutyl-ThPP + Enzyme N6-(lipoyl)lysine and Thiamin diphosphate + [Dihydrolipoyllysine-residue (2-methylpropanoyl)transferase] S-(3-methylbutanoyl)dihydrolipoyllysine. 3-Methyl-1-hydroxybutyl-ThPP + Enzyme N6-(lipoyl)lysine <=> [Dihydrolipoyllysine-residue (2-methylpropanoyl)transferase] S-(3-methylbutanoyl)dihydrolipoyllysine + Thiamin diphosphate (R07602, EC 1.2.4.4). Catalysed by 2-oxoisovalerate dehydrogenase E1 component subunit alpha: BIS30_01740; 2-oxoisovalerate dehydrogenase E1 component subunit beta: BIS30_01735.
* Links Thiamin diphosphate + (S)-3-Methyl-2-oxopentanoic acid and 2-Methyl-1-hydroxybutyl-ThPP. (S)-3-Methyl-2-oxopentanoic acid + Thiamin diphosphate <=> 2-Methyl-1-hydroxybutyl-ThPP + CO2 (R07603, EC 1.2.4.4). Catalysed by 2-oxoisovalerate dehydrogenase E1 component subunit alpha: BIS30_01740; 2-oxoisovalerate dehydrogenase E1 component subunit beta: BIS30_01735.
* Links 2-Methyl-1-hydroxybutyl-ThPP + Enzyme N6-(lipoyl)lysine and Thiamin diphosphate + [Dihydrolipoyllysine-residue (2-methylpropanoyl)transferase] S-(2-methylbutanoyl)dihydrolipoyllysine. 2-Methyl-1-hydroxybutyl-ThPP + Enzyme N6-(lipoyl)lysine <=> [Dihydrolipoyllysine-residue (2-methylpropanoyl)transferase] S-(2-methylbutanoyl)dihydrolipoyllysine + Thiamin diphosphate (R07604, EC 1.2.4.4). Catalysed by 2-oxoisovalerate dehydrogenase E1 component subunit alpha: BIS30_01740; 2-oxoisovalerate dehydrogenase E1 component subunit beta: BIS30_01735.
* [Dihydrolipoyllysine-residue succinyltransferase] S-glutaryldihydrolipoyllysine => Enzyme N6-(dihydrolipoyl)lysine + Glutaryl-CoA. Glutaryl-CoA + Enzyme N6-(dihydrolipoyl)lysine <=> CoA + [Dihydrolipoyllysine-residue succinyltransferase] S-glutaryldihydrolipoyllysine (R02571, EC 2.3.1.61). Catalysed by 2-oxoglutarate dehydrogenase E2 component (dihydrolipoamide succinyltransferase): BIS30_00210.
* [Dihydrolipoyllysine-residue succinyltransferase] S-succinyldihydrolipoyllysine => Succinyl-CoA + Enzyme N6-(dihydrolipoyl)lysine. Succinyl-CoA + Enzyme N6-(dihydrolipoyl)lysine <=> CoA + [Dihydrolipoyllysine-residue succinyltransferase] S-succinyldihydrolipoyllysine (R02570, EC 2.3.1.61). Catalysed by 2-oxoglutarate dehydrogenase E2 component (dihydrolipoamide succinyltransferase): BIS30_00210.
* (R)-Lipoate => Lipoyl-AMP. ATP + (R)-Lipoate <=> Diphosphate + Lipoyl-AMP (R07770, EC 6.3.1.20). Catalysed by lipoate---protein ligase: BIS30_15830.
* Octanoic acid => [Lipoyl-carrier protein E2]-N6-octanoyl-L-lysine. ATP + Octanoic acid + Lipoyl-carrier protein E2 <=> [Lipoyl-carrier protein E2]-N6-octanoyl-L-lysine + AMP + Diphosphate (R12429, EC 6.3.1.20). Catalysed by lipoate---protein ligase: BIS30_15830.
* (R)-Lipoate => Lipoylprotein. ATP + (R)-Lipoate + Glycine cleavage system H <=> Lipoylprotein + AMP + Diphosphate (R12433, EC 6.3.1.20). Catalysed by lipoate---protein ligase: BIS30_15830.
* Dihydrolipoate => Dihydrolipoyl-AMP. ATP + Dihydrolipoate <=> Dihydrolipoyl-AMP + Diphosphate (R12434). Catalysed by lipoate---protein ligase: BIS30_15830.
* (R)-Lipoate => Enzyme N6-(lipoyl)lysine. ATP + (R)-Lipoate + Lipoyl-carrier protein E2 <=> Enzyme N6-(lipoyl)lysine + AMP + Diphosphate (R12449, EC 6.3.1.20). Catalysed by lipoate---protein ligase: BIS30_15830.

Compounds on the reference map, across all species:
CO2; Ammonia; Pyruvate; Acetyl-CoA; 2-Oxoglutarate; Glycine; Thiamin diphosphate; Succinyl-CoA; Tetrahydrofolate; 3-Methyl-2-oxobutanoic acid; 5,10-Methylenetetrahydrofolate; 4-Methyl-2-oxopentanoate; 2-Oxoadipate; Glutaryl-CoA; 2-Methylpropanoyl-CoA; (S)-3-Methyl-2-oxopentanoic acid; [Protein]-S8-aminomethyldihydrolipoyllysine; Octanoyl-CoA; Lipoylprotein; Dihydrolipoate; 3-Methylbutanoyl-CoA; Dihydrolipoylprotein; 2-(alpha-Hydroxyethyl)thiamine diphosphate; 3-Carboxy-1-hydroxypropyl-ThPP; Octanoyl-[acp]; [Dihydrolipoyllysine-residue succinyltransferase] S-glutaryldihydrolipoyllysine; Octanoic acid; Enzyme N6-(lipoyl)lysine; Enzyme N6-(dihydrolipoyl)lysine; 3-Methyl-1-hydroxybutyl-ThPP; [Dihydrolipoyllysine-residue (2-methylpropanoyl)transferase] S-(3-methylbutanoyl)dihydrolipoyllysine; 2-Methyl-1-hydroxypropyl-ThPP; [Dihydrolipoyllysine-residue (2-methylpropanoyl)transferase] S-(2-methylpropanoyl)dihydrolipoyllysine; 2-Methyl-1-hydroxybutyl-ThPP; [Dihydrolipoyllysine-residue (2-methylpropanoyl)transferase] S-(2-methylbutanoyl)dihydrolipoyllysine; (S)-2-Methylbutanoyl-CoA; Lipoyl-AMP; (R)-Lipoate; [Dihydrolipoyllysine-residue succinyltransferase] S-succinyldihydrolipoyllysine; [Dihydrolipoyllysine-residue acetyltransferase] S-acetyldihydrolipoyllysine; [Glycine cleavage system H]-N6-octanoyl-L-lysine; [Lipoyl-carrier protein E2]-N6-octanoyl-L-lysine; Dihydrolipoyl-AMP; 4-Carboxy-1-hydroxybutyryl-ThPP

Modules complete in this genome:
* Glycine cleavage system (M00621)
* Pyruvate oxidation, pyruvate => acetyl-CoA (M00307)
* Lipoic acid biosynthesis, animals and bacteria, octanoyl-ACP => dihydrolipoyl-H => dihydrolipoyl-E2 (M00883)

Related pathways:
* Citrate cycle (TCA cycle); Fatty acid biosynthesis; Glycine, serine and threonine metabolism; Valine, leucine and isoleucine degradation; Lysine degradation; Pyruvate metabolism
